A KEGG organism pathway
Organism: Cyanistes caeruleus (blue tit) (Eukaryotes > Animals > Birds > Passeriformes)
The steps and any description are KEGG's general ones. This genome's genes are matched to them by orthology.

[Reaction sequence 1 (genes listed for only part of it)]
(1) 4-Hydroxybenzoate + all-trans-Polyprenyl diphosphate => 4-Hydroxy-3-polyprenylbenzoate. all-trans-Polyprenyl diphosphate + 4-Hydroxybenzoate <=> 4-Hydroxy-3-polyprenylbenzoate + Diphosphate (R05000, EC 2.5.1.39). Catalysed by 4-hydroxybenzoate polyprenyltransferase: COQ2 (111928870).
(2) 4-Hydroxy-3-polyprenylbenzoate => 3,4-Dihydroxy-5-polyprenylbenzoate. 4-Hydroxy-3-polyprenylbenzoate + 2 Reduced [2Fe-2S] ferredoxin + Oxygen + 2 H+ <=> 3,4-Dihydroxy-5-polyprenylbenzoate + 2 Oxidized [2Fe-2S] ferredoxin + H2O (R08770, EC 1.14.15.45). Catalysed by 4-hydroxy-3-polyprenylbenzoate 5-hydroxylase / 2-methoxy-6-polyprenylphenol 4-hydroxylase: COQ6 (111945532).
(3) 3,4-Dihydroxy-5-polyprenylbenzoate => 3-Methoxy-4-hydroxy-5-polyprenylbenzoate. 3,4-Dihydroxy-5-polyprenylbenzoate + S-Adenosyl-L-methionine <=> 3-Methoxy-4-hydroxy-5-polyprenylbenzoate + S-Adenosyl-L-homocysteine (R08771, EC 2.1.1.114). Catalysed by polyprenyldihydroxybenzoate methyltransferase / 3-demethylubiquinol 3-O-methyltransferase: COQ3 (111925696).
(4) 3-Methoxy-4-hydroxy-5-polyprenylbenzoate => 2-Polyprenyl-6-methoxyphenol. 3-Methoxy-4-hydroxy-5-polyprenylbenzoate <=> 2-Polyprenyl-6-methoxyphenol + CO2 (R08772, EC 4.1.1.130). Catalysed by 4-hydroxy-3-methoxy-5-polyprenylbenzoate decarboxylase: COQ4 (111944348).
(5) 2-Polyprenyl-6-methoxyphenol => 2-Methoxy-6-all-trans-polyprenyl-1,4-benzoquinol. 2-Polyprenyl-6-methoxyphenol + 2 Reduced [2Fe-2S] ferredoxin + Oxygen + 2 H+ <=> 2-Methoxy-6-all-trans-polyprenyl-1,4-benzoquinol + 2 Oxidized [2Fe-2S] ferredoxin + H2O (R13426, EC 1.14.15.46). Catalysed by 4-hydroxy-3-polyprenylbenzoate 5-hydroxylase / 2-methoxy-6-polyprenylphenol 4-hydroxylase: COQ6.
(6) 2-Methoxy-6-all-trans-polyprenyl-1,4-benzoquinol => 5-Methoxy-2-methyl-3-(all-trans-polyprenyl)benzene-1,4-diol. S-Adenosyl-L-methionine + 2-Methoxy-6-all-trans-polyprenyl-1,4-benzoquinol <=> S-Adenosyl-L-homocysteine + 5-Methoxy-2-methyl-3-(all-trans-polyprenyl)benzene-1,4-diol (R09737, EC 2.1.1.201). Catalysed by 2-methoxy-6-polyprenyl-1,4-benzoquinol methylase: COQ5 (111944582).
(7) 5-Methoxy-2-methyl-3-(all-trans-polyprenyl)benzene-1,4-diol <=> 2-Polyprenyl-3-methyl-6-methoxy-1,4-benzoquinone. Reaction R13456. No gene is listed for this step.
(8) 2-Polyprenyl-3-methyl-6-methoxy-1,4-benzoquinone => 2-Polyprenyl-3-methyl-5-hydroxy-6-methoxy-1,4-benzoquinone. 2-Polyprenyl-3-methyl-6-methoxy-1,4-benzoquinone + NADH + Oxygen <=> 2-Polyprenyl-3-methyl-5-hydroxy-6-methoxy-1,4-benzoquinone + NAD+ + H2O (R13408, EC 1.14.13.253). Catalysed by 3-demethoxyubiquinone 3-hydroxylase (NADH): COQ7 (111935987).
(9) 2-Polyprenyl-3-methyl-5-hydroxy-6-methoxy-1,4-benzoquinone <=> Ubiquinone. 2-Polyprenyl-3-methyl-5-hydroxy-6-methoxy-1,4-benzoquinone + S-Adenosyl-L-methionine <=> Ubiquinone + S-Adenosyl-L-homocysteine (R08781, EC 2.1.1.64). Catalysed by polyprenyldihydroxybenzoate methyltransferase / 3-demethylubiquinol 3-O-methyltransferase: COQ3.

[Further reactions]
* 5-Methoxy-2-methyl-3-(all-trans-polyprenyl)benzene-1,4-diol => 3-Demethylubiquinol. 5-Methoxy-2-methyl-3-(all-trans-polyprenyl)benzene-1,4-diol + Reduced acceptor + Oxygen <=> 3-Demethylubiquinol + Acceptor + H2O (R12067, EC 1.14.99.60). Catalysed by 3-demethoxyubiquinol 3-hydroxylase: COQ7.
* Phylloquinol => Vitamin K1 epoxide. Gla protein + Vitamin K1 epoxide + H2O <=> Gla protein precursor + Phylloquinol + CO2 + Oxygen (R05144, EC 4.1.1.90). Catalysed by vitamin K-dependent gamma-carboxylase: GGCX (111944157).
* Vitamin K1 epoxide => Phylloquinone. Phylloquinone + Oxidized dithiothreitol + H2O <=> Vitamin K1 epoxide + Dithiothreitol (R03511, EC 1.17.4.4). Catalysed by vitamin-K-epoxide reductase (warfarin-sensitive): VKORC1L1 (111937938), 111922267.
* Links 2-Polyprenyl-3-methyl-6-methoxy-1,4-benzoquinone and 2-Polyprenyl-3-methyl-5-hydroxy-6-methoxy-1,4-benzoquinone. 2-Polyprenyl-3-methyl-6-methoxy-1,4-benzoquinone + Reduced acceptor + Oxygen <=> 2-Polyprenyl-3-methyl-5-hydroxy-6-methoxy-1,4-benzoquinone + Acceptor + H2O (R08775, EC 1.14.13.-). Catalysed by 3-demethoxyubiquinol 3-hydroxylase: COQ7.
* Menaquinol => 2,3-Epoxymenaquinone. 2,3-Epoxymenaquinone + Gla protein + H2O <=> Menaquinol + Gla protein precursor + CO2 + Oxygen (R09991, EC 4.1.1.90). Catalysed by vitamin K-dependent gamma-carboxylase: GGCX.
* 2,3-Epoxymenaquinone => Menaquinone. 2,3-Epoxymenaquinone + Dithiothreitol <=> Menaquinone + Oxidized dithiothreitol + H2O (R09992, EC 1.17.4.4). Catalysed by vitamin-K-epoxide reductase (warfarin-sensitive): VKORC1L1, 111922267.
* L-Tyrosine => 3-(4-Hydroxyphenyl)pyruvate. L-Tyrosine + 2-Oxoglutarate <=> 3-(4-Hydroxyphenyl)pyruvate + L-Glutamate (R00734, EC 2.6.1.5). Catalysed by tyrosine aminotransferase: TAT (111934372).
* 3-(4-Hydroxyphenyl)pyruvate => Homogentisate. 3-(4-Hydroxyphenyl)pyruvate + Oxygen <=> Homogentisate + CO2 (R02521, EC 1.13.11.27). Catalysed by 4-hydroxyphenylpyruvate dioxygenase: HPD (111936398).
* 2-Hexaprenyl-3-methyl-5-hydroxy-6-methoxy-1,4-benzoquinone => Ubiquinone. 2-Hexaprenyl-3-methyl-5-hydroxy-6-methoxy-1,4-benzoquinone + S-Adenosyl-L-methionine <=> Ubiquinone-6 + S-Adenosyl-L-homocysteine (R02175, EC 2.1.1.64). Catalysed by polyprenyldihydroxybenzoate methyltransferase / 3-demethylubiquinol 3-O-methyltransferase: COQ3.
* S-Adenosyl-L-methionine + 3-Demethylubiquinone-9 <=> S-Adenosyl-L-homocysteine + Ubiquinone-9 (R07235, EC 2.1.1.64). Catalysed by polyprenyldihydroxybenzoate methyltransferase / 3-demethylubiquinol 3-O-methyltransferase: COQ3.
* 2-Polyprenyl-6-methoxyphenol + Oxygen <=> 2-Polyprenyl-6-methoxy-1,4-benzoquinone + H2O (R08773, EC 1.14.13.-). Catalysed by 4-hydroxy-3-polyprenylbenzoate 5-hydroxylase / 2-methoxy-6-polyprenylphenol 4-hydroxylase: COQ6.
* 2-Polyprenyl-6-methoxy-1,4-benzoquinone + S-Adenosyl-L-methionine <=> 2-Polyprenyl-3-methyl-6-methoxy-1,4-benzoquinone + S-Adenosyl-L-homocysteine (R08774). Catalysed by 2-methoxy-6-polyprenyl-1,4-benzoquinol methylase: COQ5.

The pathway described above: Ubiquinone and other terpenoid-quinone biosynthesis - Cyanistes caeruleus (blue tit)
KEGG pathway ccae00130
Class: Metabolism > Metabolism of cofactors and vitamins

[Modules complete in this genome]
* Ubiquinone biosynthesis, eukaryotes, 4-hydroxybenzoate + polyprenyl-PP => ubiquinone (M00128)
